AGORA2 Proteus mirabilis CYPM1: Tyrosine metabolism
Organism: Proteus mirabilis CYPM1
3 reactions and 6 genes.
Reactions are grouped by the subsystem they have in other AGORA2 strains.

1. prephenate dehydrogenase, EC 1.3.1.12
   Nicotinamide adenine dinucleotide + Prephenate → 3-(4-hydroxyphenyl)pyruvate + Carbon dioxide + Nicotinamide adenine dinucleotide - reduced  (cytoplasm)
   Genes: Proteus_mirabilis_CYPM1__.RAST.CDS.951

2. Tyrosine Transaminase, EC 2.6.1.1, 2.6.1.5, 2.6.1.57, 2.6.1.9
   2-Oxoglutarate + L-tyrosine ⇌ 3-(4-hydroxyphenyl)pyruvate + L-glutamate  (cytoplasm)
   Genes: Proteus_mirabilis_CYPM1__.RAST.CDS.1737 or Proteus_mirabilis_CYPM1__.RAST.CDS.1284 or Proteus_mirabilis_CYPM1__.RAST.CDS.13 or Proteus_mirabilis_CYPM1__.RAST.CDS.3121 or (Proteus_mirabilis_CYPM1__.RAST.CDS.1163 and unknown gene)

3. PrephenateNADP+ oxidoreductase(decarboxylating), EC 1.3.1.13
   Nicotinamide adenine dinucleotide phosphate + Prephenate → 3-(4-hydroxyphenyl)pyruvate + Carbon dioxide + Nicotinamide adenine dinucleotide phosphate - reduced  (cytoplasm)
   Genes: Proteus_mirabilis_CYPM1__.RAST.CDS.951

Genes: Proteus_mirabilis_CYPM1__.RAST.CDS.951, Proteus_mirabilis_CYPM1__.RAST.CDS.1737, Proteus_mirabilis_CYPM1__.RAST.CDS.1284, Proteus_mirabilis_CYPM1__.RAST.CDS.13, Proteus_mirabilis_CYPM1__.RAST.CDS.3121, Proteus_mirabilis_CYPM1__.RAST.CDS.1163